1,4-dihydroxy-2-naphthoate biosynthesis in Dokdonia donghaensis DSW-1

Class: Quinol/quinone metabolism. Proteins placed by automatic annotation (unreviewed entries).

Sub-pathway: 1,4-dihydroxy-2-naphthoate from chorismate
Step 2 of 7: 2-succinyl-5-enolpyruvyl-6-hydroxy-3-cyclohexene-1-carboxylic-acid synthase (EC 2.2.1.9). Genes: menD (NV36_13555, A0A0A2GYZ6)
  isochorismate + 2-oxoglutarate + H(+) = 5-enolpyruvoyl-6-hydroxy-2-succinyl-cyclohex-3-ene-1-carboxylate + CO2 [RHEA:25593]
Step 6 of 7: 1,4-dihydroxy-2-naphthoyl-CoA synthase (EC 4.1.3.36). Genes: menB (NV36_13575, A0A0A2GX05)
  2-succinylbenzoyl-CoA + H(+) = 1,4-dihydroxy-2-naphthoyl-CoA + H2O [RHEA:26562]
